Pantothenate/CoA biosynthesis in Endozoicomonas euniceicola EF212

Genome GCF_025562755.1 (Gammaproteobacteria); 6 of 13 orthologous groups present.

- PanB, Ketopantoate hydroxymethyltransferase (COG0413; EC 2.1.2.11): NX720_RS12850 (WP_262601492.1, 264 aa)
  (6R)-5,10-methylene-5,6,7,8-tetrahydrofolate + 3-methyl-2-oxobutanoate + H2O = 2-dehydropantoate + (6S)-5,6,7,8-tetrahydrofolate
- PanE, Ketopantoate reductase (COG1893; EC 1.1.1.169): NX720_RS05955 (WP_262600050.1, 307 aa)
  (R)-pantoate + NADP(+) = 2-dehydropantoate + NADPH + H(+)
- PanC, Pantothenate synthetase (pantoate--beta-alanine ligase, AMP-forming) (COG0414; EC 6.3.2.1): NX720_RS12845 (WP_262601491.1, 283 aa)
  (R)-pantoate + beta-alanine + ATP = (R)-pantothenate + AMP + diphosphate + H(+)
- CoaBC, Phosphopantothenoylcysteine synthetase (COG0452; EC 4.1.1.36;EC 6.3.2.5): NX720_RS10265 (WP_262601016.1, 409 aa)
  N-[(R)-4-phosphopantothenoyl]-L-cysteine + H(+) = (R)-4'-phosphopantetheine + CO2; (R)-4'-phosphopantothenate + L-cysteine + CTP = N-[(R)-4-phosphopantothenoyl]-L-cysteine + CMP + diphosphate + H(+)
- CoaD, Phosphopantetheine adenylyltransferase (COG0669; EC 2.7.7.3): NX720_RS13780 (WP_262595382.1, 161 aa)
  (R)-4'-phosphopantetheine + ATP + H(+) = 3'-dephospho-CoA + diphosphate
- CoaE, Dephospho-CoA kinase (COG0237; EC 2.7.1.24): NX720_RS21100 (WP_262597272.1, 200 aa)
  3'-dephospho-CoA + ATP = ADP + CoA + H(+)
Not found in this genome: PanD (COG0853), GadA (COG0076), aPPS (COG1701), CoaA (COG1072), PanK (COG5146), PoK (COG1829), CAB4 (COG1019)
